Organism: Xenopus tropicalis

Inferred computationally, by protein orthology, from the curated human pathway; names of forms and residue numbers follow that pathway's proteins.

Steps:

Step 1. The orphan QRFP receptor can bind neuropeptide QRFP
Inputs: QRFP [extracellular region] + QRFPR [plasma membrane]
Outputs: QRFPR:QRFP [plasma membrane]
Where:
  QRFPR:QRFP = complex of QRFP, QRFPR
Evidence (PubMed): 11574155, 12714592, 11030716

Genes (2): qrfp, qrfpr

These steps make up the pathway: Orexin and neuropeptides FF and QRFP bind to their respective receptors
Reactome R-XTR-389397

Part of: Peptide ligand-binding receptors

Evidence (PubMed): 16500002, 17854890, 12613659, 12072908